Glycosaminoglycan biosynthesis - keratan sulfate - Semicossyphus pulcher (California sheephead)
KEGG pathway spul00533
Organism: Semicossyphus pulcher (California sheephead) (Eukaryotes > Animals > Fishes > other Teleostei)
Genes are placed on KEGG's reference pathway by orthology. The organism may not use every step.
Class: Metabolism > Glycan biosynthesis and metabolism

[Genes]
  fut8b (138585388): glycoprotein 6-alpha-L-fucosyltransferase [K00717; EC 2.4.1.68]
  b3gnt2b (138589045): N-acetyllactosaminide beta-1,3-N-acetylglucosaminyltransferase [K00741; EC 2.4.1.149]
  b3gnt2a (138594722): N-acetyllactosaminide beta-1,3-N-acetylglucosaminyltransferase [K00741; EC 2.4.1.149]
  138597844: N-acetyllactosaminide beta-1,3-N-acetylglucosaminyltransferase [K00741; EC 2.4.1.149]
  138602243: N-acetyllactosaminide beta-1,3-N-acetylglucosaminyltransferase [K00741; EC 2.4.1.149]
  138608584: beta-galactoside alpha-2,3-sialyltransferase (sialyltransferase 4A) [K00780; EC 2.4.3.2, 2.4.3.4]
  st3gal3a (138607043): N-acetyllactosaminide alpha-2,3-sialyltransferase (sialyltransferase 6) [K00781; EC 2.4.3.6]
  st3gal3b (138611456): N-acetyllactosaminide alpha-2,3-sialyltransferase (sialyltransferase 6) [K00781; EC 2.4.3.6]
  138613199: carbohydrate sulfotransferase 1 [K01022; EC 2.8.2.21]
  st3gal2 (138613381): beta-galactoside alpha-2,3-sialyltransferase (sialyltransferase 4B) [K03368; EC 2.4.3.2, 2.4.3.4]
  chst2b (138595657): carbohydrate 6-sulfotransferase 2 [K04745; EC 2.8.2.-]
  138595811: beta-1,4-galactosyltransferase 2-like [K07966; EC 2.4.1.22, 2.4.1.90, 2.4.1.38, 2.4.1.-]
  b4galt1l (138598606): (RefSeq) beta-1,4-galactosyltransferase 1 [K07966; EC 2.4.1.22, 2.4.1.90, 2.4.1.38, 2.4.1.-]
  b4galt2 (138611908): beta-1,4-galactosyltransferase 2 [K07967; EC 2.4.1.22, 2.4.1.90, 2.4.1.38, 2.4.1.-]
  138584011: beta-1,4-galactosyltransferase 3 [K07968; EC 2.4.1.90, 2.4.1.38, 2.4.1.-]
  b4galt3 (138589930): beta-1,4-galactosyltransferase 3 [K07968; EC 2.4.1.90, 2.4.1.38, 2.4.1.-]
  b4galt4 (138604837): beta-1,4-galactosyltransferase 4 [K07969; EC 2.4.1.90, 2.4.1.275, 2.4.1.-]
  b3gnt7l (138590171): beta-1,3-N-acetylglucosaminyltransferase 7 [K09664; EC 2.4.1.-]
  b3gnt7 (138607559): beta-1,3-N-acetylglucosaminyltransferase 7 [K09664; EC 2.4.1.-]
